L-threonine biosynthesis in Paraflavitalea soli

Class: Amino-acid biosynthesis. Proteins placed by automatic annotation (unreviewed entries).

Sub-pathway: L-threonine from L-aspartate
Step 1 of 5: aspartate kinase (EC 2.7.2.4). Genes: D3H65_16535 (A0A3B7MMX6), D3H65_11375 (A0A3B7MVV9)
  L-aspartate + ATP = 4-phospho-L-aspartate + ADP [RHEA:23776]
Step 1 of 5: aspartate kinase (EC 2.7.2.4); homoserine dehydrogenase (EC 1.1.1.3). Genes: D3H65_29100 (A0A3B7MV53)
  L-aspartate + ATP = 4-phospho-L-aspartate + ADP [RHEA:23776]
  L-homoserine + NAD(+) = L-aspartate 4-semialdehyde + NADH + H(+) [RHEA:15757]
  L-homoserine + NADP(+) = L-aspartate 4-semialdehyde + NADPH + H(+) [RHEA:15761]
Step 2 of 5: aspartate-semialdehyde dehydrogenase (EC 1.2.1.11). Genes: asd (D3H65_24295, A0A3B7MYU4)
  L-aspartate 4-semialdehyde + phosphate + NADP(+) = 4-phospho-L-aspartate + NADPH + H(+) [RHEA:24284]
Step 3 of 5: homoserine dehydrogenase (EC 1.1.1.3). Genes: D3H65_29115 (A0A3B7MXK1)
  L-homoserine + NADP(+) = L-aspartate 4-semialdehyde + NADPH + H(+) [RHEA:15761]
Step 4 of 5: homoserine kinase (EC 2.7.1.39). Genes: thrB (D3H65_29105, A0A3B7MUM7)
  L-homoserine + ATP = O-phospho-L-homoserine + ADP + H(+) [RHEA:13985]
Step 5 of 5: threonine synthase (EC 4.2.3.1). Genes: D3H65_29110 (A0A3B7MX55)
  O-phospho-L-homoserine + H2O = L-threonine + phosphate [RHEA:10840]
